Pyrimidine synthesis in Lachnospira pectinoschiza ERR1022401
Subsystem of AGORA2 Lachnospira pectinoschiza ERR1022401, a genome-scale metabolic model of Lachnospira pectinoschiza ERR1022401, version 2.01. It holds 13 reactions and 21 genes.
Reactions are grouped by the subsystem they have in other AGORA2 strains.

reaction | equation | compartment | EC | gene rule | PMID
CBPS: Carbamoyl-Phosphate Synthase (Glutamine-Hydrolysing) | 2 ATP + L-glutamine + H2O + Bicarbonate -> 2 ADP + Carbamoyl phosphate + L-glutamate + 2 H+ + phosphate | cytoplasm | 6.3.5.5 | ERR1022401.contigs.RAST.CDS.1739 and ERR1022401.contigs.RAST.CDS.1740 | -
ASPCT: aspartate carbamoyltransferase | L-aspartate + Carbamoyl phosphate -> N-Carbamoyl-L-aspartate + H+ + phosphate | cytoplasm | 2.1.3.2 | ERR1022401.contigs.RAST.CDS.1592 or ERR1022401.contigs.RAST.CDS.1404 or ERR1022401.contigs.RAST.CDS.1593 or ERR1022401.contigs.RAST.CDS.1403 | -
DHORTS: Dihydroorotase | (S)-dihydroorotate + H2O <-> N-Carbamoyl-L-aspartate + H+ | cytoplasm | 3.5.2.3 | ERR1022401.contigs.RAST.CDS.1935 or ERR1022401.contigs.RAST.CDS.1937 | -
CTPS2: CTP Synthase (Glutamine) | ATP + L-glutamine + H2O + UTP -> ADP + CTP + L-glutamate + 2 H+ + phosphate | cytoplasm | 6.3.4.2 | ERR1022401.contigs.RAST.CDS.1380 | -
DHORD2: dihydoorotic acid dehydrogenase (quinone8) | (S)-dihydroorotate + Ubiquinone-8 -> Orotate + Ubiquinol-8 | cytoplasm | 1.3.5.2 | ERR1022401.contigs.RAST.CDS.1939 and ERR1022401.contigs.RAST.CDS.1938 | -
OROTPT: Orotidine-5-phosphate pyrophosphate phosphoribosyltransferase | Orotate + 5-Phospho-alpha-D-ribose 1-diphosphate -> Orotidine 5-phosphate + Diphosphate | cytoplasm | 2.4.2.10 | ERR1022401.contigs.RAST.CDS.1964 | -
OMPDC: Orotidine-5-Phosphate Decarboxylase | H+ + Orotidine 5-phosphate -> CO2 + UMP | cytoplasm | 4.1.1.23 | ERR1022401.contigs.RAST.CDS.1936 | -
DHORD5: dihydroorotic acid (menaquinone-8) | (S)-dihydroorotate + Menaquinone 8 -> Menaquinol 8 + Orotate | cytoplasm | 1.3.5.2 | ERR1022401.contigs.RAST.CDS.1938 and ERR1022401.contigs.RAST.CDS.1939 | -
TMDK2: thymidine kinase GTPThymidine | GTP + Thymidine -> dTMP + GDP + H+ | cytoplasm | 2.7.1.21 | - | -
URIK1: Uridine Kinase (ATP:Uridine) | ATP + Uridine -> ADP + H+ + UMP | cytoplasm | 2.7.1.213, 2.7.1.48 | ERR1022401.contigs.RAST.CDS.2115 | -
URIK2: uridine kinase (GTP:Uridine) | GTP + Uridine -> GDP + H+ + UMP | cytoplasm | 2.7.1.48 | ERR1022401.contigs.RAST.CDS.2115 | -
URIK3: uridine kinase (ITP:Uridine) | ITP(3-) + Uridine -> H+ + IDP(3-) + UMP | cytoplasm | 2.7.1.48 | ERR1022401.contigs.RAST.CDS.2115 | -
YUMPS: yUMP synthetase | alpha-D-Ribose 5-phosphate + uracil <-> H2O + Pseudouridine 5-phosphate | cytoplasm | 4.2.1.70 | (ERR1022401.contigs.RAST.CDS.382 and (ERR1022401.contigs.RAST.CDS.2173 or ERR1022401.contigs.RAST.CDS.1365 or ERR1022401.contigs.RAST.CDS.1929)) or (ERR1022401.contigs.RAST.CDS.980 and ERR1022401.contigs.RAST.CDS.1005 and unknown genes and ERR1022401.contigs.RAST.CDS.1008) | -

Genes: ERR1022401.contigs.RAST.CDS.1592, ERR1022401.contigs.RAST.CDS.1404, ERR1022401.contigs.RAST.CDS.1593, ERR1022401.contigs.RAST.CDS.1403, ERR1022401.contigs.RAST.CDS.1739, ERR1022401.contigs.RAST.CDS.1740, ERR1022401.contigs.RAST.CDS.1380, ERR1022401.contigs.RAST.CDS.1939, ERR1022401.contigs.RAST.CDS.1938, ERR1022401.contigs.RAST.CDS.1935, ERR1022401.contigs.RAST.CDS.1937, ERR1022401.contigs.RAST.CDS.1936, ERR1022401.contigs.RAST.CDS.1964, ERR1022401.contigs.RAST.CDS.2115, ERR1022401.contigs.RAST.CDS.382, ERR1022401.contigs.RAST.CDS.2173, ERR1022401.contigs.RAST.CDS.1365, ERR1022401.contigs.RAST.CDS.1929, ERR1022401.contigs.RAST.CDS.980, ERR1022401.contigs.RAST.CDS.1005, ERR1022401.contigs.RAST.CDS.1008